Organism: Candidatus Synechococcus spongiarum LMB bulk15M. Proteins placed by automatic annotation (unreviewed entries).

Member: fructose-bisphosphatase (EC 3.1.3.11); sedoheptulose-bisphosphatase (EC 3.1.3.37). Genes: BV61_04505 (A0A1T1CSE8)
  beta-D-fructose 1,6-bisphosphate + H2O = beta-D-fructose 6-phosphate + phosphate [RHEA:11064]
  D-sedoheptulose 1,7-bisphosphate + H2O = D-sedoheptulose 7-phosphate + phosphate [RHEA:17461]

Pathway: Calvin cycle (carbohydrate biosynthesis) in Candidatus Synechococcus spongiarum LMB bulk15M.
